Ligases: forming carbon-carbon bonds (EC 6.4) in the metabolic network seed_Opt158879_1 of Staphylococcus aureus (strain N315)

- Pyruvate:carbon-dioxide ligase (ADP-forming) (rxn00250): hydrogencarbonate + ATP + pyruvate <=> ADP + H(+) + oxaloacetate + phosphate [cytoplasm]. Genes: peg.994. EC 6.4.1.1
- Acetyl-CoA:carbon-dioxide ligase (ADP-forming) (rxn06673): acetyl-CoA + Carboxybiotin-carboxyl-carrier protein <=> malonyl-CoA + Holo-[carboxylase] [cytoplasm]. Genes: peg.1572 and peg.1573. EC 6.4.1.2
